Pathway: Sphingolipid metabolism - Mycolicibacterium mageritense
KEGG pathway mmat00600
Organism: Mycolicibacterium mageritense (Prokaryotes > Bacteria > Actinomycetota > Mycolicibacterium)
The steps and any description are KEGG's general ones. This genome's genes are matched to them by orthology.
Class: Metabolism > Lipid metabolism

Reactions
- Digalactosylceramide => Galactosylceramide. Digalactosylceramide + H2O <=> Galactosylceramide + D-Galactose (R04019, EC 3.2.1.22). Catalysed by alpha-galactosidase: MMAGJ_21290.
- Sulfatide => Galactosylceramide. Sulfatide + H2O <=> Galactosylceramide + Sulfate (R04856, EC 3.1.6.1). Catalysed by arylsulfatase: MMAGJ_05620, MMAGJ_05630, MMAGJ_40900.
- alpha-D-Galactosyl-(1->4)-beta-D-galactosyl-(1->4)-beta-D-glucosyl-(1<->1)-ceramide => Lactosylceramide. alpha-D-Galactosyl-(1->4)-beta-D-galactosyl-(1->4)-beta-D-glucosyl-(1<->1)-ceramide + H2O <=> D-Galactose + Lactosylceramide (R03618, EC 3.2.1.22). Catalysed by alpha-galactosidase: MMAGJ_21290.

Compounds on the reference map, across all species
L-Serine; Palmitoyl-CoA; N-Acylsphingosine; Sphingosine; Ethanolamine phosphate; Sphingomyelin; Sphinganine; Sphinganine 1-phosphate; Glucosylceramide; Lactosylceramide; Psychosine; Galactosylceramide; 3-Dehydrosphinganine; Ceramide 1-phosphate; D-Glucosylsphingosine; Globoside; Lactosylceramide sulfate; Sphingosyl-phosphocholine; GM3; alpha-D-Galactosyl-(1->4)-beta-D-galactosyl-(1->4)-beta-D-glucosyl-(1<->1)-ceramide; N-Acetyl-D-galactosaminyl-(N-acetylneuraminyl)-D-galactosyl-D-glucosylceramide; D-Galactosyl-N-acetyl-D-galactosaminyl-(N-acetylneuraminyl)-D-galactosyl-D-glucosylceramide; Ceramide 2-aminoethylphosphonate; Ceramide phosphoethanolamine; Sphingosine 1-phosphate; Sulfatide; Digalactosylceramide; Digalactosylceramide sulfate; GM4; GA2; GA1; Dihydroceramide; Phytosphingosine; Phytoceramide; Gangliotriaosylceramide-II3 sulfate

Related pathways
- Glycine, serine and threonine metabolism
